Organism: Eshraghiella crossota DSM 2876. Proteins placed by automatic annotation (unreviewed entries).

Sub-pathway: GMP from XMP (L-Gln route)
Step 1 of 1: GMP synthase (glutamine-hydrolyzing) (EC 6.3.5.2). Genes: guaA (BUTYVIB_02409, D4S2T7)
  XMP + L-glutamine + ATP + H2O = GMP + L-glutamate + AMP + diphosphate + 2 H(+) [RHEA:11680]

Pathway: GMP biosynthesis (purine metabolism) in Eshraghiella crossota DSM 2876.
